MapMan bin: DNA damage response > DNA repair mechanisms > base excision repair (BER) > methyladenine-DNA glycosylase (MAG)
Species: Arabidopsis thaliana
Database: MapMan bin assignment (Mercator4 X4, Ensembl Plants 39)
Identifier: 14.5.2.3
Parent bin: DNA damage response > DNA repair mechanisms > base excision repair (BER)

Genes assigned to this bin (1):
- AT3G12040 (DNA-3-methyladenine glycosylase (MAG))
